A KEGG organism pathway
Organism: Methylophaga pinxianii (Prokaryotes > Bacteria > other Gammaproteobacteria > Methylophaga)
Projected from a reference pathway through KEGG orthologs, so not all of it need apply to this organism.

## Reaction sequence 1
1) Tetrahydrofolate <=> 5,10-Methylenetetrahydrofolate. 5,10-Methylenetetrahydrofolate + Glycine + H2O <=> Tetrahydrofolate + L-Serine (R00945, EC 2.1.2.1). Catalysed by glycine hydroxymethyltransferase: LGT42_007015.
2) 5,10-Methylenetetrahydrofolate <=> 5,10-Methenyltetrahydrofolate. 5,10-Methylenetetrahydrofolate + NADP+ <=> 5,10-Methenyltetrahydrofolate + NADPH (R01220, EC 1.5.1.5). Catalysed by methylenetetrahydrofolate/methylenetetrahydromethanopterin dehydrogenase (NADP+): LGT42_000030; methylenetetrahydrofolate dehydrogenase (NADP+) / methenyltetrahydrofolate cyclohydrolase: folD (LGT42_012935).
3) 5,10-Methenyltetrahydrofolate <=> 10-Formyltetrahydrofolate. 5,10-Methenyltetrahydrofolate + H2O <=> 10-Formyltetrahydrofolate + H+ (R01655, EC 3.5.4.9). Catalysed by methylenetetrahydrofolate dehydrogenase (NADP+) / methenyltetrahydrofolate cyclohydrolase: folD.
4) 10-Formyltetrahydrofolate <=> Tetrahydrofolate. Tetrahydrofolate + Formate + ATP <=> ADP + Orthophosphate + 10-Formyltetrahydrofolate (R00943, EC 6.3.4.3). Catalysed by formate--tetrahydrofolate ligase: LGT42_013845.

## Reaction sequence 2 (genes listed for only part of it)
1) L-Methionine => S-Adenosyl-L-methionine. Orthophosphate + Diphosphate + S-Adenosyl-L-methionine <=> ATP + L-Methionine + H2O (R00177, EC 2.5.1.6). Catalysed by S-adenosylmethionine synthetase: metK (LGT42_003230).
2) S-Adenosyl-L-methionine => S-Adenosyl-L-homocysteine. Reaction R04858. No gene is listed for this step.
3) S-Adenosyl-L-homocysteine => L-Homocysteine. S-Adenosyl-L-homocysteine + H2O <=> Adenosine + L-Homocysteine (R00192, EC 3.13.2.1). Catalysed by adenosylhomocysteinase: ahcY (LGT42_003225).
4) L-Serine + L-Homocysteine => L-Cystathionine. Reaction R01290. No gene is listed for this step.

## Further reactions
5-Methyltetrahydrofolate <=> Tetrahydrofolate. 5-Methyltetrahydrofolate + L-Homocysteine <=> Tetrahydrofolate + L-Methionine (R00946, EC 2.1.1.13). Catalysed by 5-methyltetrahydrofolate--homocysteine methyltransferase: metH (LGT42_005065).
5,10-Methylenetetrahydrofolate <=> Dihydrofolate. dUMP + 5,10-Methylenetetrahydrofolate <=> Dihydrofolate + dTMP (R02101, EC 2.1.1.45). Catalysed by thymidylate synthase: LGT42_002545.
Dihydrofolate <=> Tetrahydrofolate. Tetrahydrofolate + NAD+ <=> Dihydrofolate + NADH + H+ (R00936, EC 1.5.1.3). Catalysed by dihydrofolate reductase: folA (LGT42_001460); dihydromonapterin reductase / dihydrofolate reductase: LGT42_001230.
Dihydrofolate <=> Tetrahydrofolate. Tetrahydrofolate + NADP+ <=> Dihydrofolate + NADPH + H+ (R00939, EC 1.5.1.3). Catalysed by dihydrofolate reductase: folA; dihydromonapterin reductase / dihydrofolate reductase: LGT42_001230.
5,10-Methylenetetrahydrofolate => 5-Methyltetrahydrofolate. 5-Methyltetrahydrofolate + NAD+ <=> 5,10-Methylenetetrahydrofolate + NADH + H+ (R07168, EC 1.5.1.54). Catalysed by methylenetetrahydrofolate reductase (NADH): metF (LGT42_003220).
5,10-Methenyltetrahydrofolate => Tetrahydrofolate. 5'-Phosphoribosylglycinamide + 5,10-Methenyltetrahydrofolate + H2O <=> 5'-Phosphoribosyl-N-formylglycinamide + Tetrahydrofolate (R04326, EC 2.1.2.2). Catalysed by phosphoribosylglycinamide formyltransferase 1: purN (LGT42_008340).
10-Formyltetrahydrofolate => Tetrahydrofolate. 10-Formyltetrahydrofolate + H2O <=> Formate + Tetrahydrofolate (R00944, EC 3.5.1.10). Catalysed by formyltetrahydrofolate deformylase: purU (LGT42_012635).
10-Formyltetrahydrofolate <=> Tetrahydrofolate. 10-Formyltetrahydrofolate + 5'-Phosphoribosylglycinamide <=> Tetrahydrofolate + 5'-Phosphoribosyl-N-formylglycinamide (R04325, EC 2.1.2.2). Catalysed by phosphoribosylglycinamide formyltransferase 1: purN.
10-Formyltetrahydrofolate <=> Tetrahydrofolate. 10-Formyltetrahydrofolate + 1-(5'-Phosphoribosyl)-5-amino-4-imidazolecarboxamide <=> Tetrahydrofolate + 1-(5'-Phosphoribosyl)-5-formamido-4-imidazolecarboxamide (R04560, EC 2.1.2.3). Catalysed by phosphoribosylaminoimidazolecarboxamide formyltransferase / IMP cyclohydrolase: purH (LGT42_002165).
Folate => Tetrahydrofolate. Tetrahydrofolate + 2 NAD+ <=> Folate + 2 NADH + 2 H+ (R00937, EC 1.5.1.3). Catalysed by dihydrofolate reductase: folA.
Folate => Tetrahydrofolate. Tetrahydrofolate + 2 NADP+ <=> Folate + 2 NADPH + 2 H+ (R00940, EC 1.5.1.3). Catalysed by dihydrofolate reductase: folA.
Folate <=> Dihydrofolate. Dihydrofolate + NAD+ <=> Folate + NADH + H+ (R02235, EC 1.5.1.3). Catalysed by dihydrofolate reductase: folA.
Folate <=> Dihydrofolate. Dihydrofolate + NADP+ <=> Folate + NADPH + H+ (R02236, EC 1.5.1.3). Catalysed by dihydrofolate reductase: folA.

## Other genes on the map
lpdA (LGT42_008250): dihydrolipoyl dehydrogenase [K00382; EC 1.8.1.4]
gcvH (LGT42_006895): glycine cleavage system protein GcvH [K02437]

This pathway is One carbon pool by folate - Methylophaga pinxianii.
KEGG pathway mpin00670
Class: Metabolism > Metabolism of cofactors and vitamins

## Modules complete in this genome
C1-unit interconversion, prokaryotes (M00140)
